Complex: Predicted complex ANXA2-TCEAL8-ZNF428
Organism: Homo sapiens
Complex Portal accession: CPX-20109

Components:
1. ANXA2 (Annexin A2, UniProt P07355)
2. TCEAL8 (Transcription elongation factor A protein-like 8, UniProt Q8IYN2)
3. ZNF428 (Zinc finger protein 428, UniProt Q96B54)

hu.MAP: huMAP3_15218.1
Evidence: machine learning method evidence used in automatic assertion (ECO:0008004)